Molybdopterin biosynthesis in Paraprevotella xylaniphila YIT 11841

Genome GCF_900683745.1 (Bacteroidota); 2 of 12 orthologous groups present.

- MoaA, GTP 3',8-cyclase MoaA (COG2896; EC 4.1.99.22): E0E47_RS14895 (WP_025068530.1, 234 aa)
- ThiF, Molybdopterin biosynthesis adenylyltransferase (COG0476; EC 2.7.7.80): E0E47_RS08785 (WP_130893485.1, 242 aa)
Not found in this genome: ModA (COG0725), ModB (COG4149), ModC (COG4148), MoaC (COG0315), MoaE (COG0314), MoaD (COG1977), MobA (COG0746), MobB (COG1763), MoeA (COG0303), MoaB (COG0521)
